# Starch and sucrose metabolism - Burkholderia stabilis
KEGG pathway bstl00500
Organism: Burkholderia stabilis (Prokaryotes > Bacteria > Betaproteobacteria > Burkholderia)
Genes are placed on KEGG's reference pathway by orthology. The organism may not use every step.
Class: Metabolism > Carbohydrate metabolism

## Reactions
- D-Glucose 1-phosphate => UDP-glucose. UTP + D-Glucose 1-phosphate <=> Diphosphate + UDP-glucose (R00289, EC 2.7.7.9). Catalysed by UTP--glucose-1-phosphate uridylyltransferase: BBJ41_37715, BBJ41_04890, BBJ41_18330.
- D-Glucose 1-phosphate <=> D-Glucose 6-phosphate (R08639, EC 5.4.2.2). Catalysed by phosphomannomutase / phosphoglucomutase: BBJ41_07680.
- D-Glucose => D-Glucose 6-phosphate. ATP + D-Glucose <=> ADP + D-Glucose 6-phosphate (R00299, EC 2.7.1.2). Catalysed by glucokinase: BBJ41_07380.
- alpha,alpha-Trehalose => D-Glucose. alpha,alpha-Trehalose + H2O <=> 2 D-Glucose (R00010, EC 3.2.1.28). Catalysed by alpha,alpha-trehalase: treA (BBJ41_24005).
- D-Glucose 6-phosphate <=> D-Fructose 6-phosphate (R00771, EC 5.3.1.9). Catalysed by glucose-6-phosphate isomerase: BBJ41_02365.
- UDP-glucose + D-Glucose 6-phosphate => alpha,alpha'-Trehalose 6-phosphate. UDP-glucose + alpha-D-Glucose 6-phosphate <=> UDP + alpha,alpha'-Trehalose 6-phosphate (R02737, EC 2.4.1.15). Catalysed by trehalose 6-phosphate synthase: BBJ41_06300, BBJ41_21070, BBJ41_16820.
- alpha,alpha'-Trehalose 6-phosphate => alpha,alpha-Trehalose. alpha,alpha'-Trehalose 6-phosphate + H2O <=> alpha,alpha-Trehalose + Orthophosphate (R02778, EC 3.1.3.12). Catalysed by trehalose 6-phosphate phosphatase: BBJ41_06305.
- Cellobiose => D-Glucose. Cellobiose + H2O <=> 2 D-Glucose (R00306, EC 3.2.1.21). Catalysed by beta-glucosidase: BBJ41_19640.
- Cellodextrin => Cellobiose + D-Glucose. Cellodextrin + (n-2) H2O <=> (n-2) D-Glucose + Cellobiose (R02887, EC 3.2.1.21). Catalysed by beta-glucosidase: BBJ41_19640.
- D-Fructose => D-Fructose 6-phosphate. ATP + D-Fructose <=> ADP + D-Fructose 6-phosphate (R00760, EC 2.7.1.4). Catalysed by fructokinase: BBJ41_04410, BBJ41_13735, BBJ41_15820.
- Sucrose => Sucrose 6-phosphate. Sucrose + Protein N(pi)-phospho-L-histidine <=> Sucrose 6-phosphate + Protein histidine (R00811, EC 2.7.1.211). Catalysed by sucrose PTS system EIIBCA or EIIBC component: BBJ41_22415.
- UDP-glucose => Cellulose. UDP-glucose + Cellulose <=> UDP + Cellulose (R02889, EC 2.4.1.12). Catalysed by cellulose synthase (UDP-forming): BBJ41_35665, BBJ41_05160.
- beta-D-Glucoside => D-Glucose. beta-D-Glucoside + H2O <=> D-Glucose + ROH (R03527, EC 3.2.1.21). Catalysed by beta-glucosidase: BBJ41_19640.
